Organism: Arabidopsis thaliana. PlantSEED functional roles with their genes and reactions.

2-C-methyl-D-erythritol 4-phosphate cytidylyltransferase (EC 2.7.7.60) [plastid]
  genes: ISPD (AT2G02500)
  CTP + H+ + 2-C-methyl-D-erythritol4-phosphate <=> PPi + 4--cytidine5-diphospho-2-C-methyl-D-erythritol
  localisation of AT2G02500: SUBA: MS plastid; PPDB: curated, in house experiments: plastid;  and targetP mito; Predotar: plastid and elsewhere;  WolfPsort: chlo: 13; Has signal peptide (PMID:10841550)
4-diphosphocytidyl-2-C-methyl-D-erythritol kinase (EC 2.7.1.148) [plastid]
  genes: CDPMEK (AT2G26930)
  ATP + 4--cytidine5-diphospho-2-C-methyl-D-erythritol <=> ADP + H+ + 2-phospho-4--cytidine5-diphospho-2-C-methyl-D-erythritol
  localisation of AT2G26930: SUBA: MS plastid; PPDB: curated, and targetP plastid;  Predotar and WolfPsort: plastid ; Has signal peptide
1-deoxy-D-xylulose 5-phosphate synthase (EC 2.2.1.7) [plastid]
  genes: CLA1 (AT4G15560), DXPS3 (AT5G11380), DXPS1 (AT3G21500)
  Pyruvate + H+ + Glyceraldehyde3-phosphate <=> CO2 + 1-deoxy-D-xylulose5-phosphate
  localisation of AT5G11380: PPDB: targetP: plastid; Predotar: plastid and elsewhere; WolfPsort: chlo: 8, cyto: 5. No signal peptide
  localisation of AT5G11380: PPDB: targetP: plastid; Predotar: plastid and elsewhere; WolfPsort: chlo: 8, cyto: 5. No signal peptide
  localisation of AT3G21500: PPDB: targetP: plastid; Predotar: plastid and mito; WolfPsort:  chlo: 9, mito: 3.5, cyto_mito: 2.5. No signal peptide
  localisation of AT4G15560: SUBA: GFP and MS plastid; PPDB: curated, and targetP plastid; Predotar: plastid and elsewhere; WolfPsort: chlo: 12, nucl: 1; Has signal peptide (PMID:24104567)
1-deoxy-D-xylulose 5-phosphate reductoisomerase (EC 1.1.1.267) [plastid]
  genes: AT1G62330, DXR (AT5G62790), AT1G11990
  NADP + 2-C-methyl-D-erythritol4-phosphate <=> NADPH + H+ + 1-deoxy-D-xylulose5-phosphate
  localisation of AT1G62330: SUBA: MS golgi; PPDB: targetP: cytosol; Predotar: elsewhere; WolfPsort: plas: 10, chlo: 1, nucl: 1, vacu: 1; No signal peptide. Membrane protein (PMID:22430844)
  localisation of AT1G11990: PPDB: targetP: cytosol; Predotar: elsewhere; WolfPsort: chlo: 5, cyto: 4, pero: 3, extr: 2. No signal peptide ( )
  localisation of AT5G62790: SUBA: GFP and MS plastid; PPDB: curated, in house experiments and targetP plastid; Predotar: plastid and elsewhere; WolfPsort: cyto: 7, chlo: 5, mito: 1; No signal peptide (PMID:12177470 )
4-hydroxy-3-methylbut-2-enyl diphosphate reductase (EC 1.17.1.2) [plastid]
  genes: HDR (AT4G34350)
  NADH + H+ + 1-Hydroxy-2-methyl-2-butenyl 4-diphosphate => H2O + NAD + Isopentenyldiphosphate
  NADH + H+ + 1-Hydroxy-2-methyl-2-butenyl 4-diphosphate => H2O + NAD + DMAPP
  NADPH + H+ + 1-Hydroxy-2-methyl-2-butenyl 4-diphosphate => H2O + NADP + DMAPP
  NADPH + H+ + 1-Hydroxy-2-methyl-2-butenyl 4-diphosphate => H2O + NADP + Isopentenyldiphosphate
  localisation of AT4G34350: SUBA: MS plastid; PPDB: curated, and targetP plastid;  Predotar: plastid and elsewhere and WolfPsort: cyto: 11, plas: 2; Has signal peptide
Isopentenyl-diphosphate delta-isomerase (EC 5.3.3.2) [cytosol, plastid, mitochondria]
  genes: IPP1 (AT5G16440), IPP2 (AT3G02780)
  Isopentenyldiphosphate <=> DMAPP
  localisation of AT5G16440: SUBA: MS plastid; PPDB: curated, plastid and cytosol and targetP plastid;  Predotar and WolfPsort: plastid; Has signal peptide; Lit: GFP long transcript plastid mainly, some mito (PMID:18988695)
  localisation of AT3G02780: SUBA: GFP and MS plastid and mito; PPDB: curated mito and cytosol and targetP plastid; Predotar: elsewhere and mito; WolfPsort: plastid; No signal peptide; GFP of short transcript s located to peroxisome, while long transcript is located  mainly in mito and some to plastid [PMID:18988695] (PMID:18988695)
  localisation of AT5G16440: SUBA: MS plastid, multiple results; PPDB: curated: plastid and cytosol; targetP: cytosol; Predotar and WolfPsort: plastid; No signal peptide (PMID:18988695)
  localisation of AT3G02780: SUBA: GFP and MS mito and plastid; PPDB: curated mito and cytosol; Predotar: ER and elsewhere; WolfPsort: cyto: 8, chlo: 4, mito: 1; No signal peptide  (PMID:18319397)
1-hydroxy-2-methyl-2-(E)-butenyl 4-diphosphate synthase (EC 1.17.7.1) [plastid]
  genes: HDS (AT5G60600)
  H2O + 1-Hydroxy-2-methyl-2-butenyl 4-diphosphate + 2 Oxidized-ferredoxins <=> H+ + 2-C-methyl-D-erythritol2-4-cyclodiphosphate + 2 Reduced-ferredoxins
  localisation of AT5G60600: SUBA: MS plastid; PPDB: curated, in house experiments and targetP plastid; Predotar: plastid and elsewhere; WolfPsort: chlo: 9, cyto: 3, mito: 1; No signal peptide
2-C-methyl-D-erythritol 2,4-cyclodiphosphate synthase (EC 4.6.1.12) [plastid]
  genes: ISPF (AT1G63970)
  CMP + 2-C-methyl-D-erythritol2-4-cyclodiphosphate => 2-phospho-4--cytidine5-diphospho-2-C-methyl-D-erythritol
  localisation of AT1G63970: SUBA: MS plastid; PPDB: curated, in house experiments and targetP plastid; Predotar and WolfPsort: plastid; No signal peptide

PlantSEED subsystem: Isoprenoid biosynthesis, nonmevalonate branch.
Class: Cofactors
MetaCyc pathways covered: methylerythritol phosphate pathway I